MapMan bin: RNA biosynthesis > RNA polymerase II-dependent transcription > transcription elongation > ELONGATOR transcription elongation complex > associated regulatory component DRL1
Species: Digitaria exilis
Database: MapMan bin assignment (PLAZA 5.0)
Identifier: 15.3.5.2.7
Parent bin: RNA biosynthesis > RNA polymerase II-dependent transcription > transcription elongation > ELONGATOR transcription elongation complex

Genes assigned to this bin (2):
- Dexi2A01G0037380
- Dexi2B01G0036390
